L-proline degradation into L-glutamate in Acidaminobacter hydrogenoformans DSM 2784

Class: Amino-acid degradation. Proteins placed by automatic annotation (unreviewed entries).

Sub-pathway: L-glutamate from L-proline
Step 2 of 2: L-glutamate gamma-semialdehyde dehydrogenase (EC 1.2.1.88). Genes: SAMN03080599_01853 (A0A1G5S139)
  L-glutamate 5-semialdehyde + NAD(+) + H2O = L-glutamate + NADH + 2 H(+) [RHEA:30235]
